XMP biosynthesis via de novo pathway in Roseimaritima multifibrata

Class: Purine metabolism. Proteins placed by automatic annotation (unreviewed entries).

Sub-pathway: XMP from IMP
Step 1 of 1: IMP dehydrogenase (EC 1.1.1.205). Genes: guaB_1 (FF011L_24620, A0A517MFM1)
  IMP + NAD(+) + H2O = XMP + NADH + H(+) [RHEA:11708]
